MapMan bin: Coenzyme metabolism > NAD/NADP biosynthesis > nicotinamide/nicotinate mononucleotide adenylyltransferase
Species: Oryza brachyantha
Database: MapMan bin assignment (PLAZA 5.0)
Identifier: 7.9.3
Parent bin: Coenzyme metabolism > NAD/NADP biosynthesis

Genes assigned to this bin (1):
- LOC102715455 (nicotinamide/nicotinic acid mononucleotide adenylyltransferase)
